EMBL GEMs Staphylococcus gallinarum DSM 20610: genome-scale metabolic model of Staphylococcus gallinarum DSM 20610
Built automatically with CarveMe from the RefSeq genome (Machado et al. 2018, PMID 30192979).

The model has 1264 reactions, 907 metabolites and 760 genes. Metabolites by compartment: cytosol 658, extracellular space 159, periplasm 90.
The model file names no subsystems; reactions are grouped by the subsystem or pathway that their identifiers have in BiGG, VMH, KEGG or MetaCyc, so a group may be only a fragment of its pathway.

Subsystems (reactions, genes):
- Exchange and demand reactions: 162, 0
- Cofactor and Prosthetic Group Biosynthesis: 99, 91
- Nucleotide Salvage Pathway: 87, 41
- Transport: 84, 103
- Alternate Carbon Metabolism: 77, 71
- Transport, Inner Membrane: 62, 28
- Membrane Lipid Metabolism: 48, 16
- Transport, extracellular: 48, 54
- Cell Envelope Biosynthesis: 43, 27
- Glycerophospholipid metabolism: 41, 10
- Transport, Outer Membrane Porin: 36, 2
- Lipopolysaccharide Biosynthesis / Recycling: 29, 6
- Arginine and proline metabolism: 24, 26
- Purine and Pyrimidine Biosynthesis: 21, 22
- Methionine Metabolism: 21, 13
- Glycolysis / Gluconeogenesis: 19, 27
- Tyrosine, Tryptophan, and Phenylalanine Metabolism: 18, 23
- Oxidative Phosphorylation: 18, 22
- Inorganic Ion Transport and Metabolism: 17, 5
- Valine, leucine, and isoleucine metabolism: 16, 8
- Histidine metabolism: 15, 16
- Threonine and Lysine Metabolism: 13, 16
- Citric Acid Cycle: 10, 13
- Cysteine Metabolism: 10, 15
- Carbohydrates and related molecules: 10, 9
- Pyruvate metabolism: 9, 10
- Glycine and Serine Metabolism: 9, 10
- Pentose phosphate pathway: 9, 10
- Reactions with no subsystem: 9, 7
- 4 hydroxyphenylacetate catabolism: 7, 1
- Nitrogen metabolism: 7, 6
- Amino acids and related molecules: 7, 4
- Transport, Outer Membrane: 6, 1
- Folate Metabolism: 6, 7
- Sterol Biosynthesis: 6, 3
- Coenzymes and prosthetic groups: 5, 4
- Phosphate and sulfur: 5, 3
- Anaplerotic Reactions: 5, 6
- TCA cycle: 4, 5
- Amino Acid Metabolism: 4, 3
- Alanine and Aspartate Metabolism: 4, 6
- Sulfur metabolism: 4, 3
- Purine metabolism: 4, 4
- Pyrimidine metabolism: 4, 4
- Valine, leucine and isoleucine degradation: 4, 3
- Fatty Acid Metabolism: 4, 0
- Glycolysis: 3, 2
- Fatty Acid Degradation: 3, 2
- Glycerolipid metabolism: 3, 6
- Methylglyoxal Metabolism: 3, 3
- Other Amino Acid Metabolism: 3, 2
- Fatty acid activation: 3, 2
- Fructose and mannose metabolism: 3, 4
- Galactose metabolism: 3, 2
- Glutamate metabolism: 3, 6
- Glyoxylate Metabolism: 3, 4
- Vitamins and Cofactor Biosynthesis: 3, 2
- Central Metabolism: 3, 5
- Fatty acid synthesis: 3, 2
- NAD Metabolism: 3, 2
- Aromatic Compounds Degradation, B Ketoadipate pathway: 2, 1
- Nucleotides and nucleic acids: 2, 2
- Nucleotides: 2, 2
- Glycine, serine and threonine metabolism: 2, 3
- Starch and sucrose metabolism: 2, 2
- Butanoate metabolism: 2, 3
- Lipid & Cell Wall Metabolism: 2, 1
- Nucleotide Metabolism: 2, 2
- Riboflavin metabolism: 2, 2
- Putative Transporters: 2, 1
- Glyoxylate and dicarboxylate metabolism: 2, 3
- Lipids: 2, 2
- Oxidoreduction of electron transfer metabolites: 2, 7
- Biomass and maintenance functions: 2, 3
- Pentose and glucuronate interconversions: 2, 1
- Benzoate degradation: 1, 1
- Urea cycle and metabolism of amino groups: 1, 1
- Carbohydrate Metabolism: 1, 1
- Vitamins & Cofactor Biosynthesis: 1, 1
- Pyruvate Met: 1, 1
- Stickland Reaction: 1, 1
- Redox Metabolism: 1, 2
- Urea cycle/amino group metabolism: 1, 1
- Alternate Carbon and Nitrogen source, Amines and Polyamines Metabolism: 1, 1
- Cellulose Metabolism: 1, 0
- Energy Metabolism: 1, 0
- Membrane bioenergetics: 1, 0
- Respiratory chain: 1, 0
- One carbon pool by folate: 1, 2
- Calvin cycle/Pentose phosphate pathway: 1, 0
- Glutathione metabolism: 1, 1
- Tyrosine metabolism: 1, 1
- Fatty acid elongation: 1, 2
- Murein Recycling: 1, 1
- ATP-driven transport: 1, 2
- Polyprenyl Metabolism: 1, 0
- Terpenoid backbone biosynthesis: 1, 0
- Inositol phosphate metabolism: 1, 0
- 1 2 Propanediol Catabolism: 1, 1
- Inositol Metabolism: 1, 1
- Wood Ljungadhl Pathway: 1, 0
- Nicotinate and nicotinamide metabolism: 1, 1
- Nitrite metabolism: 1, 1
- ORN transport: 1, 3
- Photorespiration/Glyoxylate Degredation: 1, 0
- Respiration: 1, 1
- Raffinose Metabolism: 1, 2
- Alternate Carbon source: 1, 1
- Secondary transporters: 1, 1
- Glycogen and sucrose metabolism: 1, 1
- FUM transport: 1, 0
- Cofactor and Prosthetic Group Metabolism: 1, 4
- Glycine, serine, alanine, and threonine metabolism: 1, 1
- Thiamine metabolism: 1, 1
- Tryptophan metabolism: 1, 2
- Aminosugar metabolism: 1, 1
- UREA CYCLE: 1, 7

Biomass reaction Biomass reaction: 0.000215957 10-Formyltetrahydrofolate + 0.497466 L-Alanine + 0.000215957 S-Adenosyl-L-methionine + 0.286451 L-Arginine + 0.233442 L-Asparagine + 0.233442 L-Aspartate + 52.4155 ATP + 0.00504062 Calcium + 0.00504062 Chloride + 0.000557809 Coenzyme A + 9.68419e-05 Co2+ + 0.129292 CTP + 0.000686609 Cu2+ + 0.0886878 L-Cysteine + 0.0253397 DATP + 0.0261638 DCTP + 0.0261638 DGTP + 0.0253397 DTTP + 0.000215957 Flavin adenine dinucleotide oxidized + 0.00650293 Fe2+ + 0.00756142 Fe3+ + 0.254849 L-Glutamine + 0.254849 L-Glutamate + 0.59329 Glycine + 0.208303 GTP + 47.0666 H2O + 0.0917461 L-Histidine + 0.281354 L-Isoleucine + 0.189029 Potassium + 0.436303 L-Leucine + 0.332324 L-Lysine + 0.148832 L-Methionine + 0.00840103 Magnesium + 0.000215957 5,10-Methylenetetrahydrofolate + 0.000669178 Mn2+ + 9.68419e-05 Menaquinol 8 + 0.00177318 Nicotinamide adenine dinucleotide + 0.000432883 Nicotinamide adenine dinucleotide phosphate + 0.179414 L-Phenylalanine + 0.214074 L-Proline + 0.000215957 Pyridoxal 5'-phosphate + 0.000215957 Riboflavin + 0.208977 L-Serine + 0.004201 Sulfate + 0.000215957 5,6,7,8-Tetrahydrofolate + 0.000215957 Thiamine diphosphate + 0.245675 L-Threonine + 0.0550478 L-Tryptophan + 0.133541 L-Tyrosine + 0.0968419 Undecaprenyl-diphospho-N-acetylmuramoyl-(N-acetylglucosamine)-L-ala-D-glu-meso-2,6-diaminopimeloyl-D-ala-D-ala + 0.139553 UTP + 0.409798 L-Valine + 0.000330231 Zinc => 52.2462 ADP + 52.2462 H+ + 52.242 Phosphate + 0.749462 Diphosphate